Pathway: Two-component system - Actinobacillus indolicus
KEGG pathway aio02020
Organism: Actinobacillus indolicus (Prokaryotes > Bacteria > other Gammaproteobacteria > Actinobacillus)
The steps and any description are KEGG's general ones. This genome's genes are matched to them by orthology.
Class: Environmental Information Processing > Signal transduction

Interactions and regulation (reference wiring, genes placed by orthology)
  Key: -> activation, -| inhibition, => induced expression, =| repressed expression, --- binding, -+- dissociation, ..> indirect effect, -/- lost interaction, ... state change.
  Orthophosphate is linked to phoR (relation type not given)
  phoR -> phoB (phosphorylation)
  cpxA -> EXH44_00515 [cpxR] (phosphorylation)
  Copper is linked to EXH44_10380 [cusS] (relation type not given)
  EXH44_10380 [cusS] -> EXH44_10375 [cusR] (phosphorylation)
  L-Noradrenaline/L-Adrenaline -> qseC
  qseC -> EXH44_04240 [qseB] (phosphorylation)
  Ubiquinone/Menaquinone/2-Demethylmenaquinone -| EXH44_01955 [arcB]
  EXH44_01955 [arcB] -> arcA (phosphorylation)
  glnD -> glnB/EXH44_06495 [glnB]
  L-Noradrenaline/L-Adrenaline is linked to qseC (relation type not given)

Genes
  phoR (EXH44_06935): phosphate regulon sensor histidine kinase PhoR [K07636; EC 2.7.13.3]
  phoB (EXH44_06930): phosphate regulon transcriptional regulatory protein PhoB [K07657]
  pstS (EXH44_06860): phosphate ABC transporter substrate-binding protein PstS [K02040]
  cpxA (EXH44_00520): envelope stress sensor histidine kinase CpxA [K07640; EC 2.7.13.3]
  EXH44_00515: response regulator [K07662]
  EXH44_10380: heavy metal sensor histidine kinase [K07644; EC 2.7.13.3]
  EXH44_10375: response regulator [K07665]
  qseC (EXH44_04245): two-component system sensor histidine kinase QseC [K07645; EC 2.7.13.3]
  EXH44_04240: response regulator [K07666]
  EXH44_01955: response regulator [K07648; EC 2.7.13.3]
  arcA (EXH44_07505): two-component system response regulator ArcA [K07773]
  dnaA (EXH44_03650): chromosomal replication initiator protein DnaA [K02313]
  EXH44_08180: anaerobic C4-dicarboxylate transporter [K07792]
  EXH44_05165: anaerobic C4-dicarboxylate transporter [K07792]
  frdA (EXH44_06990): fumarate reductase (quinol) flavoprotein subunit [K00244; EC 1.3.5.1]
  EXH44_06995: succinate dehydrogenase/fumarate reductase iron-sulfur subunit [K00245; EC 1.3.5.1]
  frdC (EXH44_07000): fumarate reductase subunit FrdC [K00246]
  frdD (EXH44_07005): fumarate reductase subunit FrdD [K00247]
  csrA (EXH44_00260): carbon storage regulator CsrA [K03563]
  glnD (EXH44_01185): bifunctional uridylyltransferase/uridylyl-removing protein GlnD [K00990; EC 2.7.7.59]
  glnB (EXH44_05810): nitrogen regulatory protein P-II [K04751]
  EXH44_06495: P-II family nitrogen regulator [K04751]
  glnA (EXH44_02880): type I glutamate--ammonia ligase [K01915; EC 6.3.1.2]
  crp (EXH44_06585): cAMP-activated global transcriptional regulator CRP [K10914]
  EXH44_03330: cytochrome ubiquinol oxidase subunit I [K00425; EC 7.1.1.7]
  EXH44_02200: cytochrome bd-I ubiquinol oxidase subunit CydA [K00425; EC 7.1.1.7]
  cydB (EXH44_03325): cytochrome d ubiquinol oxidase subunit II [K00426; EC 7.1.1.7]
  cydB (EXH44_02195): cytochrome d ubiquinol oxidase subunit II [K00426; EC 7.1.1.7]
  EXH44_04305: polysaccharide export protein [K01991]
  EXH44_09935: UDP-N-acetylglucosamine 2-epimerase (non-hydrolyzing) [K01791; EC 5.1.3.14]
  wecC (EXH44_09940): UDP-N-acetyl-D-mannosamine dehydrogenase [K02472; EC 1.1.1.336]
